lysine degradation II

Organism: Zea mays CML277
Source: MaizeGDB_E2P2_CML277 E2P2 pathway table (computationally predicted pathway/genome database)

Identifier: LYSINE-DEG2-PWY
Synonyms: lysine degradation I
Pathway class: L-lysine Degradation
Evidence in the reference record: experimental
References: PMID 14576281

Summary (from the reference record of this pathway):
In plants, the essential amino acid lysine is catabolized via the alpha-amino adipate pathway. The lysine catabolism pathway is an important route for balancing lysine levels, mostly because high level lysine is toxic to plants. In Arabidopsis, a bifunctional gene encodes the first two enzymes of the pathway, lysine-ketoglutarate reductase (LKR) and saccharopine dehydrogenase (SDH). The LKR/SDH activity was up-regulated by the plant hormone ABA and by sugar starvation which suggested a role of lysine catabolism in the regulation of carbon/nitrogen partitioning [PMID 14576281].

Reaction steps:
1. L-lysine + 2-oxoglutarate + NADPH + H+ => H2O + NADP+ + L-saccharopine (EC 1.5.1.8; 1.5.1.8-RXN)
   no enzyme is linked to this step in the database
2. L-saccharopine + H2O + NAD+ => L-glutamate + (S)-2-amino-6-oxohexanoate + NADH + H+ (EC 1.5.1.9; 1.5.1.9-RXN)
   enzyme: saccharopine dehydrogenase (NAD(+), L-glutamate-forming), encoded by Zm00024ab196060, Zm00024ab261420, Zm00024ab279840
3. H2O + (S)-2-amino-6-oxohexanoate + NAD+ => 2 H+ + L-2-aminoadipate + NADH (EC 1.2.1.31; ALLYSINE-DEHYDROG-RXN)
   enzyme: L-aminoadipate-semialdehyde dehydrogenase, encoded by Zm00024ab387260
4. L-2-aminoadipate + 2-oxoglutarate => L-glutamate + 2-oxoadipate (EC 2.6.1.39; 2-AMINOADIPATE-AMINOTRANSFERASE-RXN)
   no enzyme is linked to this step in the database
5. 2-oxoadipate + NAD+ + coenzyme A => CO2 + NADH + glutaryl-CoA (EC 1.2.1; 2-KETO-ADIPATE-DEHYDROG-RXN)
   no enzyme is linked to this step in the database
6. glutaryl-CoA + an oxidized electron-transfer flavoprotein + H+ <=> (E)-glutaconyl-CoA + a reduced electron-transfer flavoprotein (GLUTARYL-COA-DEHYDROG-RXN)
   no enzyme is linked to this step in the database
7. (E)-glutaconyl-CoA + H+ => CO2 + crotonyl-CoA (EC 4.1.1.70; GLUTACONYL-COA-DECARBOXYLASE-RXN)
   no enzyme is linked to this step in the database
8. crotonyl-CoA + H2O <=> (3R)-3-hydroxybutanoyl-CoA (EC 4.2.1.55; 3-HYDROXBUTYRYL-COA-DEHYDRATASE-RXN)
   no enzyme is linked to this step in the database
9. (3R)-3-hydroxybutanoyl-CoA + NAD+ => acetoacetyl-CoA + NADH + H+ (EC 1.1.1.36; BHBDCLOS-RXN)
   no enzyme is linked to this step in the database
10. acetoacetyl-CoA + coenzyme A <=> 2 acetyl-CoA (EC 2.3.1.16, 2.3.1.9; ACETYL-COA-ACETYLTRANSFER-RXN)
   enzyme: acetyl-CoA C-acyltransferase, encoded by Zm00024ab136550, Zm00024ab225670, Zm00024ab234570, Zm00024ab241680, Zm00024ab263470

Genes (9): Zm00024ab196060, Zm00024ab261420, Zm00024ab279840, Zm00024ab387260, Zm00024ab136550, Zm00024ab225670, Zm00024ab234570, Zm00024ab241680, Zm00024ab263470
